Organism: Xenorhabdus khoisanae. Proteins placed by automatic annotation (unreviewed entries).

Sub-pathway: (R)-pantoate from 3-methyl-2-oxobutanoate
Step 1 of 2: 3-methyl-2-oxobutanoate hydroxymethyltransferase (EC 2.1.2.11). Genes: panB (AB204_11710, A0A0J5FS77)
  (6R)-5,10-methylene-5,6,7,8-tetrahydrofolate + 3-methyl-2-oxobutanoate + H2O = 2-dehydropantoate + (6S)-5,6,7,8-tetrahydrofolate [RHEA:11824]
Step 2 of 2: 2-dehydropantoate 2-reductase (EC 1.1.1.169). Genes: AB204_14705 (A0A0J5FQV4), AB204_04290 (A0A0J5FVL6)
  (R)-pantoate + NADP(+) = 2-dehydropantoate + NADPH + H(+) [RHEA:16233]

Sub-pathway: (R)-pantothenate from (R)-pantoate and beta-alanine
Step 1 of 1: pantoate--beta-alanine ligase (AMP-forming) (EC 6.3.2.1). Genes: panC (AB204_11715, A0A0J5IP08)
  (R)-pantoate + beta-alanine + ATP = (R)-pantothenate + AMP + diphosphate + H(+) [RHEA:10912]

Pathway: (R)-pantothenate biosynthesis (cofactor biosynthesis) in Xenorhabdus khoisanae.
